One subsystem of AGORA2 Eggerthella lenta AN51LG, a genome-scale metabolic model of Eggerthella lenta AN51LG, version 2.01: 8 reactions and 16 genes.

- D-Glutamate <=> 5-Oxo-D-proline + H2O in the cytosol. D-Glutamate hydro-lyase (cyclizing), encoded by Eggerthella_lenta_AN51LG.CDS.303_CDS or Eggerthella_lenta_AN51LG.CDS.303.
- D-Glutamate <=> L-glutamate in the cytosol. glutamate racemase (EC 5.1.1.3), encoded by Eggerthella_lenta_AN51LG.CDS.1076 or Eggerthella_lenta_AN51LG.CDS.1076_CDS. MetaNetX MNXR31606.
- ATP + L-glutamate + H+ <=> ADP + L-Glutamyl 1-phosphate in the cytosol. ATP:L-glutamate 1-phosphotransferase, encoded by Eggerthella_lenta_AN51LG.CDS.2451_CDS or Eggerthella_lenta_AN51LG.CDS.2451.
- ATP + L-glutamate + Ammonium => ADP + L-glutamine + H+ + phosphate in the cytosol. Glutamine Synthetase (EC 6.3.1.2), encoded by (Eggerthella_lenta_AN51LG.CDS.2315 or Eggerthella_lenta_AN51LG.CDS.2315_CDS) or (Eggerthella_lenta_AN51LG.CDS.1129 or Eggerthella_lenta_AN51LG.CDS.1129_CDS). Rhea 16172; KEGG R00253; MetaNetX MNXR100024.
- 2 L-glutamate + NADP+ <=> 2-Oxoglutarate + L-glutamine + H+ + NADPH in the cytosol. L-Glutamate:NADP+ oxidoreductase (transaminating) (EC 1.4.1.13), encoded by (Eggerthella_lenta_AN51LG.CDS.2229 or Eggerthella_lenta_AN51LG.CDS.2229_CDS) and unknown gene. MetaNetX MNXR31609.
- L-glutamate + H2O + NADP+ <=> 2-Oxoglutarate + H+ + NADPH + Ammonium in the cytosol. glutamate dehydrogenase (NADP) (EC 1.4.1.4), encoded by Eggerthella_lenta_AN51LG.CDS.2476 or Eggerthella_lenta_AN51LG.CDS.2476_CDS. MetaNetX MNXR82980.
- L-glutamate + H+ => 4-Aminobutanoate + CO2 in the cytosol. Glutamate Decarboxylase (EC 4.1.1.15), encoded by Eggerthella_lenta_AN51LG.CDS.3020_CDS or Eggerthella_lenta_AN51LG.CDS.3020. Rhea 17788; KEGG R00261; MetaNetX MNXR95942.
- 1-Pyrroline-5-carboxylate + 2 H2O + NAD+ => L-glutamate + H+ + NADH in the cytosol. 1-pyrroline-5-carboxylate dehydrogenase (EC 1.5.1.12), no gene assigned. MetaNetX MNXR69619.

Subsystem: Glutamate metabolism